Folate biosynthesis in Halorubrum lacusprofundi ATCC 49239
Subsystem of KBase model GCF_000022205.1, a genome-scale metabolic model of Halorubrum lacusprofundi ATCC 49239. It holds 12 reactions and 8 genes.
The model file names no subsystems; reactions are grouped by the subsystem or pathway that their identifiers have in BiGG, VMH, KEGG or MetaCyc, so a group may be only a fragment of its pathway.

reaction | equation | compartment | EC | gene rule | PMID
rxn01257_c0: chorismate:L-glutamine aminotransferase | L-Glutamine + Chorismate <=> L-Glutamate + ADC | cytosol | 2.6.1.85 | HLAC_RS02285 or trpG or HLAC_RS02280 | -
rxn01603_c0: 7,8-dihydropteroate:L-glutamate ligase (ADP-forming) | ATP + L-Glutamate + Dihydropteroate => ADP + Phosphate + H+ + Dihydrofolate | cytosol | 6.3.2.12, 6.3.2.17 | - | -
rxn03841_c0: 4-amino-4-deoxychorismate pyruvate-lyase | ADC => Pyruvate + H+ + ABEE | cytosol | 4.1.3.38 | HLAC_RS02290 | -
rxn02201_c0: 2-amino-4-hydroxy-6-hydroxymethyl-7,8-dihydropteridine-diphosphate:4-aminobenzoate 2-amino-4-hydroxydihydropteridine-6-methenyltransferase | ABEE + 2-Amino-4-hydroxy-6-hydroxymethyl-7-8-dihydropteridinediphosphate => PPi + H+ + Dihydropteroate | cytosol | 2.5.1.15 | folP | -
rxn02200_c0: 2-amino-4-hydroxy-6-hydroxymethyl-7,8-dihydropteridine:4-aminobenzoate 2-amino-4-hydroxydihydropteridine-6-methenyltransferase | ABEE + 6-hydroxymethyl dihydropterin <=> H2O + Dihydropteroate | cytosol | 2.5.1.15 | folP | -
rxn00302_c0: GTP 8,9-hydrolase | H2O + GTP => Formamidopyrimidine nucleoside triphosphate | cytosol | 3.5.4.16 | mptA | -
rxn03419_c0: formamidopyrimidine nucleoside triphosphate amidohydrolase | H2O + Formamidopyrimidine nucleoside triphosphate <=> Formate + H+ + 2,5-Diaminopyrimidine nucleoside triphosphate | cytosol | 3.5.4.16 | mptA | -
rxn03421_c0: 2,5-Diaminopyrimidine nucleoside triphosphate mutase | 2,5-Diaminopyrimidine nucleoside triphosphate <=> 2,5-Diamino-6-(5'-triphosphoryl-3',4'-trihydroxy-2'-oxopentyl)- amino-4-oxopyrimidine | cytosol | 3.5.4.16 | mptA | -
rxn03174_c0: 2-Amino-4-hydroxy-6-(erythro-1,2,3-trihydroxypropyl) dihydropteridine triphosphate hydrolase | 2,5-Diamino-6-(5'-triphosphoryl-3',4'-trihydroxy-2'-oxopentyl)- amino-4-oxopyrimidine => H2O + 7,8-Dihydroneopterin 3'-triphosphate | cytosol | 3.5.4.16 | mptA | -
rxn02986_c0: 2-amino-4-hydroxy-6-(erythro-1,2,3-trihydroxypropyl) dihydropteridine triphosphate lyase | 7,8-Dihydroneopterin 3'-triphosphate <=> Triphosphate + 6-Pyruvoyltetrahydropterin | cytosol | 4.2.3.12 | HLAC_RS02570 | -
rxn03167_c0: 2-Amino-4-hydroxy-6-(erythro-1,2,3-trihydroxypropyl) dihydropteridine triphosphate phosphohydrolase (alkaline optimum) | 3 H2O + 7,8-Dihydroneopterin 3'-triphosphate => 3 Phosphate + 3 H+ + Dihydroneopterin | cytosol | 3.1.3.1 | HLAC_RS04855 | -
rxn02504_c0: 2-amino-4-hydroxy-6-(D-erythro-1,2,3-trihydroxypropyl)-7,8-dihydropteridine glycolaldehyde-lyase | Dihydroneopterin => Glycolaldehyde + 6-hydroxymethyl dihydropterin | cytosol | 4.1.2.25 | - | -